One subsystem of 16bestgem Pythium ultimum, a genome-scale metabolic model of Globisporangium ultimum: 4 reactions and 27 genes.

1. IMP:NAD+ oxidoreductase
   IMP + H2O + NAD+ <-> XMP + NADH + H+  (cytosol)
   Genes: (PYU1_T007031) or (PYU1_T010637) or (PYU1_T001480) or (PYU1_T007838) or (PYU1_T010637 and PYU1_T007031) or (PYU1_T010274)

2. 5'-nucleotidase
   XMP + H2O -> xanthosine + phosphate  (cytosol)
   Genes: (PYU1_T006913 and PYU1_T007004) or (PYU1_T011152 and PYU1_T011153) or (PYU1_T006852) or (PYU1_T004015 and PYU1_T008262 and PYU1_T004016 and PYU1_T008259 and PYU1_T014492 and PYU1_T004009 and PYU1_T006520) or (PYU1_T004816) or (PYU1_T013383) or (PYU1_T008259) or (PYU1_T006913) or (PYU1_T014492 and PYU1_T008262) or (PYU1_T012568) or (PYU1_T008259 and PYU1_T014492 and PYU1_T008262) or (PYU1_T011078)

3. Xanthosine:orthophosphate ribosyltransferase
   xanthosine + phosphate <-> xanthine + α-D-ribose-1-phosphate  (cytosol)
   Genes: PYU1_T008058

4. xanthine:NAD+ oxidoreductase
   xanthine + NAD+ + H2O <-> urate + NADH + H+  (cytosol)
   Genes: (PYU1_T011046) or (PYU1_T004727) or (PYU1_T007103 and PYU1_T007104) or (PYU1_T013608)

Subsystem: inosine 5'-phosphate degradation